# DNA replication - Syntrophobotulus glycolicus
KEGG pathway sgy03030
Organism: Syntrophobotulus glycolicus (Prokaryotes > Bacteria > Clostridia > Syntrophobotulus)
Derived from the reference map by orthology, which does not show that the pathway is active here.
Class: Genetic Information Processing > Replication and repair

A complex network of interacting proteins and enzymes is required for DNA replication. Generally, DNA replication follows a multistep enzymatic pathway. At the DNA replication fork, a DNA helicase (DnaB or MCM complex) precedes the DNA synthetic machinery and unwinds the duplex parental DNA in cooperation with the SSB or RPA. On the leading strand, replication occurs continuously in a 5 to 3 direction, whereas on the lagging strand, DNA replication occurs discontinuously by synthesis and joining of short Okazaki fragments. In prokaryotes, the leading strand replication apparatus consists of a DNA polymerase (pol III core), a sliding clamp (beta), and a clamp loader (gamma delta complex). The DNA primase (DnaG) is needed to form RNA primers. Normally, during replication of the lagging-strand DNA template, an RNA primer is removed either by an RNase H or by the 5 to 3 exonuclease activity of DNA pol I, and the DNA ligase joins the Okazaki fragments. In eukaryotes, three DNA polymerases (alpha, delta, and epsilon) have been identified. DNA primase forms a permanent complex with DNA polymerase alpha. PCNA and RFC function as a clamp and a clamp loader. FEN 1 and RNase H1 remove the RNA from the Okazaki fragments and DNA ligase I joins the DNA.

## Genes
  Sgly_1057: DNA polymerase III, epsilon subunit [K02342; EC 2.7.7.7]
  Sgly_1743: DNA polymerase III catalytic subunit, DnaE type [K02337; EC 2.7.7.7]
  Sgly_2256: DNA polymerase III, alpha subunit [K03763; EC 2.7.7.7]
  Sgly_0161: DNA polymerase III, tau subunit [K02343; EC 2.7.7.7]
  Sgly_0169: DNA-directed DNA polymerase [K02341; EC 2.7.7.7]
  Sgly_2446: DNA polymerase III, delta subunit [K02340; EC 2.7.7.7]
  Sgly_0002: DNA polymerase III, beta subunit [K02338; EC 2.7.7.7]
  Sgly_3345: primary replicative DNA helicase [K02314; EC 5.6.2.3]
  Sgly_2402: DNA primase [K02316; EC 2.7.7.101]
  Sgly_3351: single-strand binding protein [K03111]
  Sgly_2195: RNase HI [K03469; EC 3.1.26.4]
  Sgly_2298: RNase HII [K03470; EC 3.1.26.4]
  Sgly_0720: DNA ligase [K01972; EC 6.5.1.2]
